Organism: Aequorivita soesokkakensis. Proteins placed by automatic annotation (unreviewed entries).

Other members. Genes: A7A78_08400 (A0A1A9LG93)

Pathway: dimethylallyl diphosphate biosynthesis (isoprenoid biosynthesis) in Aequorivita soesokkakensis.
